Nonribosomal peptide structures - Superficieibacter sp. HKU1
KEGG pathway supe01054
Organism: Superficieibacter sp. HKU1 (Prokaryotes > Bacteria > Enterobacteria > Superficieibacter)
Genes are placed on KEGG's reference pathway by orthology. The organism may not use every step.
Class: Metabolism > Metabolism of terpenoids and polyketides

[Genes]
P0H77_20570: amino acid racemase [K01779; EC 5.1.1.13]
